Carbon fixation in photosynthetic organisms - Xanthomonas cucurbitae
KEGG pathway xcz00710
Organism: Xanthomonas cucurbitae (Prokaryotes > Bacteria > other Gammaproteobacteria > Xanthomonas)
Projected from a reference pathway through KEGG orthologs, so not all of it need apply to this organism.
Only part of this genome's gene assignments is listed here.
Class: Metabolism > Energy metabolism

CAM (Crassulacean acid metabolism), dark (module M00168, complete in this genome)
(1) Phosphoenolpyruvate + CO2 => Oxaloacetate. Orthophosphate + Oxaloacetate <=> H2O + Phosphoenolpyruvate + CO2 (R00345, EC 4.1.1.31). Catalysed by phosphoenolpyruvate carboxylase: EBN15_03090.
(2) Oxaloacetate => (S)-Malate. (S)-Malate + NAD+ <=> Oxaloacetate + NADH + H+ (R00342, EC 1.1.1.37). Catalysed by malate dehydrogenase: EBN15_03950.

Reductive pentose phosphate cycle (Calvin cycle) (module M00165, partly present)
(1) CO2 + D-Ribulose 1,5-bisphosphate => 3-Phospho-D-glycerate. Reaction R00024.
(2) 3-Phospho-D-glycerate => 3-Phospho-D-glyceroyl phosphate. ATP + 3-Phospho-D-glycerate <=> ADP + 3-Phospho-D-glyceroyl phosphate (R01512, EC 2.7.2.3). Catalysed by phosphoglycerate kinase: EBN15_14800.
(3) 3-Phospho-D-glyceroyl phosphate => D-Glyceraldehyde 3-phosphate. D-Glyceraldehyde 3-phosphate + Orthophosphate + NAD+ <=> 3-Phospho-D-glyceroyl phosphate + NADH + H+ (R01061, EC 1.2.1.12). Catalysed by glyceraldehyde 3-phosphate dehydrogenase (phosphorylating): gap (EBN15_14820).
(4) D-Glyceraldehyde 3-phosphate <=> Glycerone phosphate (R01015, EC 5.3.1.1). Catalysed by triosephosphate isomerase (TIM): EBN15_08605.
(5) D-Glyceraldehyde 3-phosphate + Glycerone phosphate => D-Fructose 1,6-bisphosphate. D-Fructose 1,6-bisphosphate <=> Glycerone phosphate + D-Glyceraldehyde 3-phosphate (R01068, EC 4.1.2.13). Catalysed by fructose-bisphosphate aldolase, class I: EBN15_14785.
(6) D-Fructose 1,6-bisphosphate => D-Fructose 6-phosphate. D-Fructose 1,6-bisphosphate + H2O <=> D-Fructose 6-phosphate + Orthophosphate (R00762, EC 3.1.3.11). Catalysed by fructose-1,6-bisphosphatase I: EBN15_00990.
(7) D-Fructose 6-phosphate + D-Glyceraldehyde 3-phosphate <=> D-Erythrose 4-phosphate + D-Xylulose 5-phosphate (R01067, EC 2.2.1.1). Catalysed by transketolase: tkt (EBN15_14905).
(8) D-Erythrose 4-phosphate + Glycerone phosphate => Sedoheptulose 1,7-bisphosphate. Sedoheptulose 1,7-bisphosphate <=> Glycerone phosphate + D-Erythrose 4-phosphate (R01829, EC 4.1.2.13). Catalysed by fructose-bisphosphate aldolase, class I: EBN15_14785.
(9) From the product of step 7: D-Erythrose 4-phosphate + D-Fructose 6-phosphate => Sedoheptulose 7-phosphate + D-Glyceraldehyde 3-phosphate. Sedoheptulose 7-phosphate + D-Glyceraldehyde 3-phosphate <=> D-Erythrose 4-phosphate + D-Fructose 6-phosphate (R08575, EC 2.2.1.2). Catalysed by transaldolase: EBN15_03465.
(10) From the product of step 8: Sedoheptulose 1,7-bisphosphate => Sedoheptulose 7-phosphate. Reaction R01845.
(11) Sedoheptulose 7-phosphate + D-Glyceraldehyde 3-phosphate <=> D-Ribose 5-phosphate + D-Xylulose 5-phosphate (R01641, EC 2.2.1.1). Catalysed by transketolase: tkt.
(12) D-Ribose 5-phosphate <=> D-Ribulose 5-phosphate (R01056, EC 5.3.1.6). Catalysed by ribose 5-phosphate isomerase A: rpiA (EBN15_15240); ribose 5-phosphate isomerase B: EBN15_19410.
(13) From the product of step 11: D-Xylulose 5-phosphate => D-Ribulose 5-phosphate. D-Ribulose 5-phosphate <=> D-Xylulose 5-phosphate (R01529, EC 5.1.3.1). Catalysed by ribulose-phosphate 3-epimerase: EBN15_02200.
(14) D-Ribulose 5-phosphate => D-Ribulose 1,5-bisphosphate. Reaction R01523.

Further reactions
- (S)-Malate <=> Pyruvate + CO2. (S)-Malate + NADP+ <=> Pyruvate + CO2 + NADPH + H+ (R00216, EC 1.1.1.40). Catalysed by malate dehydrogenase (oxaloacetate-decarboxylating)(NADP+): EBN15_15540.

Modules complete in this genome
- CAM (Crassulacean acid metabolism), dark (M00168)
